Organism: Chlamydomonas reinhardtii
Source: MapMan bin assignment (PLAZA 5.0)

Subgroup 1 (1):
CHLRE_10g454400v5

MapMan bin: Protein homeostasis > ubiquitin-proteasome system > ubiquitin-fold protein conjugation > ubiquitin conjugation (ubiquitylation) > ubiquitin-ligase E3 activities > RING-domain E3 ligase activities > RING-H2-class ligase activities
Identifier: 19.2.2.1.4.3.3
Parent bin: Protein homeostasis > ubiquitin-proteasome system > ubiquitin-fold protein conjugation > ubiquitin conjugation (ubiquitylation) > ubiquitin-ligase E3 activities > RING-domain E3 ligase activities
Child terms with annotated genes: Protein homeostasis > ubiquitin-proteasome system > ubiquitin-fold protein conjugation > ubiquitin conjugation (ubiquitylation) > ubiquitin-ligase E3 activities > RING-domain E3 ligase activities > RING-H2-class ligase activities > ubiquitin protein ligase (BRIZ) (1)
